Threonine and Lysine Metabolism in Sphingobium phenoxybenzoativorans SC 3
Subsystem of EMBL GEMs Sphingobium phenoxybenzoativorans SC 3, a genome-scale metabolic model of Sphingobium phenoxybenzoativorans SC 3. It holds 13 reactions and 19 genes.
The model file names no subsystems; reactions are grouped by the subsystem or pathway that their identifiers have in BiGG, VMH, KEGG or MetaCyc, so a group may be only a fragment of its pathway.

1. Aspartate kinase, EC 2.7.2.4
   L-Aspartate + ATP <-> 4-Phospho-L-aspartate + ADP  (cytosol)
   Genes: WP_070154392.1

2. Aspartate-semialdehyde dehydrogenase, EC 1.2.1.11
   L-Aspartate 4-semialdehyde + Nicotinamide adenine dinucleotide phosphate + Phosphate <-> 4-Phospho-L-aspartate + H+ + Nicotinamide adenine dinucleotide phosphate - reduced  (cytosol)
   Genes: WP_070154602.1

3. L-allo-threonine dehydrogenase, EC 1.1.1.381
   L-Allo-threonine + Nicotinamide adenine dinucleotide phosphate <-> L-2-Amino-3-oxobutanoate + H+ + Nicotinamide adenine dinucleotide phosphate - reduced  (cytosol)
   Genes: WP_070153775.1 or WP_070155652.1 or WP_070157006.1

4. Homoserine dehydrogenase (NADPH), EC 1.1.1.3
   L-Homoserine + Nicotinamide adenine dinucleotide phosphate <-> L-Aspartate 4-semialdehyde + H+ + Nicotinamide adenine dinucleotide phosphate - reduced  (cytosol)
   Genes: WP_070156285.1

5. Dihydrodipicolinate synthase
   L-Aspartate 4-semialdehyde + Pyruvate -> 2,3-Dihydrodipicolinate + H+ + 2 H2O  (cytosol)
   Genes: WP_070156494.1

6. Dihydrodipicolinate reductase (NADPH), EC 1.3.1.26
   2,3-Dihydrodipicolinate + H+ + Nicotinamide adenine dinucleotide phosphate - reduced -> Nicotinamide adenine dinucleotide phosphate + 2,3,4,5-Tetrahydrodipicolinate  (cytosol)
   Genes: WP_070154340.1

7. Tetrahydrodipicolinate succinylase, EC 2.3.1.117
   H2O + Succinyl-CoA + 2,3,4,5-Tetrahydrodipicolinate -> Coenzyme A + N-Succinyl-2-L-amino-6-oxoheptanedioate  (cytosol)
   Genes: WP_070154365.1

8. Succinyldiaminopimelate transaminase, EC 2.6.1.17
   2-Oxoglutarate + N-Succinyl-LL-2,6-diaminoheptanedioate <-> L-Glutamate + N-Succinyl-2-L-amino-6-oxoheptanedioate  (cytosol)
   Genes: WP_070154730.1 or WP_070158219.1

9. Homoserine kinase, EC 2.7.1.39
   ATP + L-Homoserine -> ADP + H+ + O-Phospho-L-homoserine  (cytosol)
   Genes: WP_070155294.1

10. Threonine synthase, EC 4.2.3.1
   H2O + O-Phospho-L-homoserine -> Phosphate + L-Threonine  (cytosol)
   Genes: WP_070154245.1

11. Succinyl-diaminopimelate desuccinylase, EC 3.5.1.18
   H2O + N-Succinyl-LL-2,6-diaminoheptanedioate -> LL-2,6-Diaminoheptanedioate + Succinate  (cytosol)
   Genes: WP_070156873.1 or WP_083276632.1 or WP_083276668.1

12. Diaminopimelate epimerase, EC 5.1.1.7
   LL-2,6-Diaminoheptanedioate <-> Meso-2,6-Diaminoheptanedioate  (cytosol)
   Genes: WP_070150959.1

13. Diaminopimelate decarboxylase, EC 4.1.1.20
   Meso-2,6-Diaminoheptanedioate + H+ -> CO2 + L-Lysine  (cytosol)
   Genes: WP_070151132.1 or WP_070158111.1

Genes: WP_070154602.1, WP_070154392.1, WP_070153775.1, WP_070155652.1, WP_070157006.1, WP_070151132.1, WP_070158111.1, WP_070150959.1, WP_070154340.1, WP_070156494.1, WP_070156285.1, WP_070155294.1, WP_070156873.1, WP_083276632.1, WP_083276668.1, WP_070154730.1, WP_070158219.1, WP_070154365.1, WP_070154245.1